Organism: Paramuricea clavata. Proteins placed by automatic annotation (unreviewed entries).

Sub-pathway: (R)-mevalonate from acetyl-CoA
Step 2 of 3: hydroxymethylglutaryl-CoA synthase (EC 2.3.3.10). Genes: PACLA_8A005728 (A0A7D9E785), PACLA_8A041188 (A0A7D9E7L4)
  acetoacetyl-CoA + acetyl-CoA + H2O = (3S)-3-hydroxy-3-methylglutaryl-CoA + CoA + H(+) [RHEA:10188]
Step 3 of 3: hydroxymethylglutaryl-CoA reductase (NADPH) (EC 1.1.1.34). Genes: PACLA_8A051847 (A0A6S7GS18)
  (R)-mevalonate + 2 NADP(+) + CoA = (3S)-3-hydroxy-3-methylglutaryl-CoA + 2 NADPH + 2 H(+) [RHEA:15989]

Pathway: (R)-mevalonate biosynthesis (metabolic intermediate biosynthesis) in Paramuricea clavata.
